Bacterial chemotaxis - Elioraea tepida
KEGG pathway elio02030
Organism: Elioraea tepida (Prokaryotes > Bacteria > Alphaproteobacteria > Elioraea)
Projected from a reference pathway through KEGG orthologs, so not all of it need apply to this organism.
Class: Cellular Processes > Cell motility

[Interactions and regulation (reference wiring, genes placed by orthology)]
  KO353_03240 [cheA] activates KO353_14510 [cheY]/KO353_03325 [cheY] and KO353_14505 [cheB] by phosphorylation.
  KO353_14505 [cheB] activates and inhibits KO353_13490 [mcp] group (KO353_13490 [mcp], KO353_01940 [mcp], KO353_03725 [mcp], KO353_10135 [mcp], KO353_10635 [mcp]) by demethylation.
  KO353_13490 [mcp] group activates the complex of KO353_03235 [cheW] + KO353_03240 [cheA].
  KO353_14510 [cheY]/KO353_03325 [cheY] acts indirectly on the complex of fliN + fliM + fliG.
  The complex of fliN + fliM + fliG acts indirectly on the complex of motA + KO353_10940 [motB]/KO353_14300 [motB]/KO353_05160 [motB].
  KO353_14500 [cheR] activates and inhibits KO353_13490 [mcp] group by methylation.
  fliN inhibits KO353_14510 [cheY]/KO353_03325 [cheY] by dephosphorylation.

[Genes]
  KO353_13490: HAMP domain-containing protein [K03406]
  KO353_01940: MCP four helix bundle domain-containing protein [K03406]
  KO353_03725: CZB domain-containing protein [K03406]
  KO353_10135: cache domain-containing protein [K03406]
  KO353_10635: hypothetical protein [K03406]
  KO353_03240: chemotaxis protein CheW [K03407; EC 2.7.13.3]
  KO353_03235: chemotaxis protein CheW [K03408]
  KO353_14510: response regulator [K03413]
  KO353_03325: chemotaxis response regulator CheY [K03413]
  KO353_14505: chemotaxis response regulator protein-glutamate methylesterase [K03412; EC 3.1.1.61, 3.5.1.44]
  KO353_14500: protein-glutamate O-methyltransferase CheR [K00575; EC 2.1.1.80]
  fliG (KO353_13735): flagellar motor switch protein FliG [K02410]
  fliM (KO353_03340): flagellar motor switch protein FliM [K02416]
  fliN (KO353_13725): flagellar motor switch protein FliN [K02417]
  motA (KO353_10945): flagellar motor stator protein MotA [K02556]
  KO353_10940: OmpA family protein [K02557]
  KO353_14300: OmpA family protein [K02557]
  KO353_05160: peptidoglycan -binding protein [K02557]
